Glutathione metabolism in Saccharothrix tamanrassetensis

Class: Sulfur metabolism. Proteins placed by automatic annotation (unreviewed entries).

Member: glutathione gamma-glutamate hydrolase (EC 3.4.19.13); gamma-glutamyltransferase (EC 2.3.2.2). Genes: FHS29_005719 (A0A841CP72)
  glutathione + H2O = L-cysteinylglycine + L-glutamate [RHEA:28807]
  an S-substituted glutathione + H2O = an S-substituted L-cysteinylglycine + L-glutamate [RHEA:59468]
  an N-terminal (5-L-glutamyl)-[peptide] + an alpha-amino acid = 5-L-glutamyl amino acid + an N-terminal L-alpha-aminoacyl-[peptide] [RHEA:23904]
